Threonine and Lysine Metabolism in Geodermatophilus nigrescens DSM 45408
Subsystem of EMBL GEMs Geodermatophilus nigrescens DSM 45408, a genome-scale metabolic model of Geodermatophilus nigrescens DSM 45408. It holds 13 reactions and 19 genes.
The model file names no subsystems; reactions are grouped by the subsystem or pathway that their identifiers have in BiGG, VMH, KEGG or MetaCyc, so a group may be only a fragment of its pathway.

1. Aspartate kinase (ASPK), EC 2.7.2.4
   L-Aspartate + ATP <=> 4-Phospho-L-aspartate + ADP  (cytosol)
   Genes: WP_073418161.1

2. Aspartate-semialdehyde dehydrogenase (ASAD), EC 1.2.1.11
   L-Aspartate 4-semialdehyde + NADP+ + Phosphate <=> 4-Phospho-L-aspartate + H+ + NADPH  (cytosol)
   Genes: WP_073418163.1

3. L-allo-threonine dehydrogenase (ATHRDHr), EC 1.1.1.381
   L-Allo-threonine + NADP+ <=> L-2-Amino-3-oxobutanoate + H+ + NADPH  (cytosol)
   Genes: WP_073421242.1

4. Homoserine dehydrogenase (NADPH) (HSDy), EC 1.1.1.3
   L-Homoserine + NADP+ <=> L-Aspartate 4-semialdehyde + H+ + NADPH  (cytosol)
   Genes: WP_073421693.1

5. Dihydrodipicolinate synthase (DHDPS)
   L-Aspartate 4-semialdehyde + Pyruvate => 2,3-Dihydrodipicolinate + H+ + 2 H2O  (cytosol)
   Genes: WP_073420618.1

6. Dihydrodipicolinate reductase (NADPH) (DHDPRy), EC 1.3.1.26
   2,3-Dihydrodipicolinate + H+ + NADPH => NADP+ + 2,3,4,5-Tetrahydrodipicolinate  (cytosol)
   Genes: WP_083628866.1

7. Tetrahydrodipicolinate succinylase (THDPS), EC 2.3.1.117
   H2O + Succinyl-CoA + 2,3,4,5-Tetrahydrodipicolinate => CoA + N-Succinyl-2-L-amino-6-oxoheptanedioate  (cytosol)
   Genes: WP_083628265.1 or WP_083628446.1

8. Succinyldiaminopimelate transaminase (SDPTA), EC 2.6.1.17
   2-Oxoglutarate + N-Succinyl-LL-2,6-diaminoheptanedioate <=> L-Glutamate + N-Succinyl-2-L-amino-6-oxoheptanedioate  (cytosol)
   Genes: WP_073418761.1 or WP_073422111.1

9. Homoserine kinase (HSK), EC 2.7.1.39
   ATP + L-Homoserine => ADP + H+ + O-Phospho-L-homoserine  (cytosol)
   Genes: WP_073421695.1

10. Threonine synthase (THRS), EC 4.2.3.1
   H2O + O-Phospho-L-homoserine => Phosphate + L-Threonine  (cytosol)
   Genes: WP_073418411.1 or WP_073421694.1

11. Succinyl-diaminopimelate desuccinylase (SDPDS), EC 3.5.1.18
   H2O + N-Succinyl-LL-2,6-diaminoheptanedioate => LL-2,6-Diaminoheptanedioate + Succinate  (cytosol)
   Genes: WP_073418764.1 or WP_073419403.1 or WP_073419492.1 or WP_073422749.1

12. Diaminopimelate epimerase (DAPE), EC 5.1.1.7
   LL-2,6-Diaminoheptanedioate <=> Meso-2,6-Diaminoheptanedioate  (cytosol)
   Genes: WP_073420582.1

13. Diaminopimelate decarboxylase (DAPDC), EC 4.1.1.20
   Meso-2,6-Diaminoheptanedioate + H+ => CO2 + L-Lysine  (cytosol)
   Genes: WP_073421692.1

Genes: WP_073418163.1, WP_073418161.1, WP_073421242.1, WP_073421692.1, WP_073420582.1, WP_083628866.1, WP_073420618.1, WP_073421693.1, WP_073421695.1, WP_073418764.1, WP_073419403.1, WP_073419492.1, WP_073422749.1, WP_073418761.1, WP_073422111.1, WP_083628265.1, WP_083628446.1, WP_073418411.1, WP_073421694.1